Protein modification > lipidation > glycophosphatidylinositol (GPI) anchor addition > GPI pre-assembly > N-acetylglucosaminyl-phosphatidylinositol de-N-acetylase (PIG-L)
Arabidopsis thaliana, MapMan bin assignment (PLAZA 5.0)

Identifier: 18.3.4.1.2
Parent bin: Protein modification > lipidation > glycophosphatidylinositol (GPI) anchor addition > GPI pre-assembly

Genes assigned to this bin (2):
- AT2G27340 (N-acetylglucosaminylphosphatidylinositol de-N-acetylase family protein)
- AT3G58130 (N-acetylglucosaminylphosphatidylinositol de-N-acetylase family protein)
